A KEGG organism pathway
Organism: Marmota marmota marmota (Alpine marmot) (Eukaryotes > Animals > Mammals > Rodents)
Genes are placed on KEGG's reference pathway by orthology. The organism may not use every step.

Interactions and regulation (reference wiring, genes placed by orthology):
  Key: -> activation, -| inhibition, => induced expression, =| repressed expression, --- binding, -+- dissociation, ..> indirect effect, -/- lost interaction, ... state change.
  the complex of Vcl + Tln2/Tln1 -> Actb group (Actb, Actg1, 107135766 [ACTB_G1], 107149958 [ACTB_G1], 107158205 [ACTB_G1])
  the complex of Itga5 + Itgb1 -> Ptk2
  the complex of Itga5 + Itgb1 --- Actn1/Actn4; Ilk; Tln2/Tln1
  Tln2/Tln1 --- Vcl
  Ilk -> Actb group
  Actn1/Actn4 -> Actb group
  Ptk2 --- Tln2/Tln1
  Ptk2 -> Hcls1/Cttn; the complex of Bcar1 + Crkl/Crk; Pxn (phosphorylation)
  Ptk2 -> Rhoa/107142324 [RHOA]/107153326 [RHOA] (indirect effect)
  Rhoa/107142324 [RHOA]/107153326 [RHOA] -> Diaph1; Rock1/Rock2
  Diaph1 -> Actb group (indirect effect)
  Rock1/Rock2 -> Myl2 group (Myl2, Myl5, Myl7, Myl9, Myl10, Myl11, 107139615 [MYL12], 107139616 [MYL12]) (phosphorylation)
  Myl2 group -> Actb group (indirect effect)
  Pxn -> the complex of Bcar1 + Crkl/Crk
  Pxn -> Cdc42 (indirect effect)
  the complex of Bcar1 + Crkl/Crk -> Elmo2
  Hcls1/Cttn -> Crkl/Crk; Actr2 group (Actr2, Actr3b, Actr3, Arpc5l, Arpc4, Arpc3, Arpc1b, Arpc1a, Arpc2, 107134690 [ARPC5], 107147571 [ARPC3], 107159013 [ARPC1A_B])
  Actr2 group -> Actb group
  the complex of Dock1 + Elmo2 -> Rac1
  Rac1 -> Wasf1/Wasf2/107136065 [WASF1]
  Wasf1/Wasf2/107136065 [WASF1] -> Actr2 group
  Cdc42 --- Wasl
  Wasl -> Actr2 group
  Wasl --- Vcl
  Vcl --- Pfn2 group (Pfn2, Pfn3, Pfn1, 107155637 [PFN])
  1-Phosphatidyl-1D-myo-inositol 5-phosphate -> Egfr
  Egfr -> Pik3cb group (Pik3cb, Pik3ca, Pik3cd, Pik3r1, Pik3r3, Pik3r2)
  Pik3cb group -> Phosphatidylinositol-3,4,5-trisphosphate
  Phosphatidylinositol-3,4,5-trisphosphate -> Cyth4 group (Cyth4, Cyth2, Cyth3, Cyth1); Akt3/Akt1/Akt2
  Cyth4 group -> Arf6
  Arf6 -> Arf1 group (Arf1, 107151874 [ARF1_2], 107160531 [ARF1_2], 107160661 [ARF1_2])
  Arf1 group -> Wasf1/Wasf2/107136065 [WASF1]
  Akt3/Akt1/Akt2 -> Mdm2/107153032 [MDM2]/107158442 [MDM2] (phosphorylation)
  Akt3/Akt1/Akt2 -> Rps6kb1/Rps6kb2 (phosphorylation, indirect effect)
  Akt3/Akt1/Akt2 -| Foxo1 group (Foxo1, Foxo3, Foxo4, 107136379 [FOXO1]); Gsk3a/Gsk3b (phosphorylation)
  Mdm2/107153032 [MDM2]/107158442 [MDM2] -| Tp53
  Tp53 => Bcl2l1 group (Bcl2l1, 107142240 [BCL2L1], 107143681 [BCL2L1], 107153030 [BCL2L1]); Bcl2
  Atm -> Tp53
  Plcb3 group (Plcb3, Plcb2, Plcb1, Plcd4, Plcd1, Plcd3, Plce1, Plcg1, Plcg2, Plcz1, 107145524 [PLCB]) -> D-myo-Inositol 1,4,5-trisphosphate
  D-myo-Inositol 1,4,5-trisphosphate -> Itpr1/Itpr2/Itpr3
  Itpr1/Itpr2/Itpr3 -> Calcium cation
  Calcium cation -> Cast
  Cast -| the complex of Capns1 + Capn1/Capn2
  Capn1/Capn2 -| Tp53 (phosphorylation)
  Bnip3 -> Ppid/107154087 [PPID]
  the complex of Hk3 group (Hk3, Hk2, Hk1, Hkdc1) + Vdac1/107146908 [VDAC1] -| Bax (indirect effect)
  Bax -> 107135575 [CYC] group (107135575 [CYC], 107136200 [CYC], 107146118 [CYC], 107149067 [CYC], 107151095 [CYC], 107161017 [CYC], 125618140 [CYC]) (indirect effect)
  Il1b -> Il1r1
  Il1r1 -> Traf6 (indirect effect)
  Traf6 -> the complex of Tab1/Tab2/Tab3 + Map3k7
  the complex of Tab1/Tab2/Tab3 + Map3k7 -> Chuk/Ikbkb (phosphorylation)
  Lipopolysaccharide -> Cd14
  Cd14 -> Tlr4
  Tlr4 -> Traf6 (indirect effect)
  107145708 [CASP4]/107145896 [CASP4] -> Il1b; Il18 (indirect effect)
  Tnf -> Tnfrsf1a
  Tnfrsf1a -> the complex of Traf2/Traf5 + Ripk1 + Tradd
  the complex of Traf2/Traf5 + Ripk1 + Tradd -> the complex of Tab1/Tab2/Tab3 + Map3k7
  Tlr5 -> Traf6 (indirect effect)
  Ube2n -> Traf2/Traf5 (ubiquitination)
  Tnip1 -| Ikbkg
  the complex of Chuk/Ikbkb + Ikbkg phosphorylates Nfkbia/Nfkbib
  Nfkbia/Nfkbib -+- the complex of Nfkb1 + Rela
  the complex of Nfkb1 + Rela => Tnf; Cxcl8/125611315 [IL8]; Tifa
  the complex of Rbx1 group (Rbx1, Cul1, Skp1, 107138192 [SKP1]) + Fbxw11/Btrc + Ube2d3 group (Ube2d3, Ube2d2, Ube2d4, Ube2d1, 107136667 [UBE2D], 107152502 [UBE2D]) -> Nfkbia/Nfkbib (ubiquitination)
  U2af1/U2af1l4 => Cxcl8/125611315 [IL8]; Ccl5; Csf2; Il1b
  Diacylglycerol -> Prkcd/Prkce/Prkcq
  Prkcd/Prkce/Prkcq -> Traf2 (indirect effect)
  Traf2 -> Ripk1
  Ripk1 -> the complex of Tab1/Tab2/Tab3 + Map3k7
  the complex of 107142337 [RBCK1] + Rnf31 + Sharpin -> Ripk1 (ubiquitination)
  Diacylglycerol -> the complex of Bcl10 + Malt1 (indirect effect)
  the complex of Bcl10 + Malt1 -> Traf6
  D-glycero-beta-D-manno-Heptose 1,7-bisphosphate -> Tifa (indirect effect)
  Tifa -> Traf6
  Ube2n -> Traf6
  the complex of Nod1 + Arhgef2 -> Ripk2
  Ripk2 -> Chuk/Ikbkb (phosphorylation)
  Ripk2 -> Mapk8 group (Mapk8, Mapk10, Mapk9, 107144171 [JNK]) (indirect effect)
  Ripk2 => Bcl2 (indirect effect)
  Bcl2 -| Ppid/107154087 [PPID]
  Mapk8 group -> Jun (phosphorylation)
  Cgas -> Sting1 via Cyclic GMP-AMP
  Arf1 group -> Sting1
  Sting1 -> Tbk1
  Tbk1 -> Irf3
  Irf3 => Ifnb1/107156465 [IFNB]
  Mapk3/Mapk1 -> Rps6ka5 (phosphorylation)
  Rps6ka5 -> 107149347 [H3]/107157771 [H3]/125620284 [H3]; Cbx3/107140073 [CBX3] (phosphorylation)
  107149347 [H3]/107157771 [H3]/125620284 [H3] => Cxcl8/125611315 [IL8]
  Cbx3/107140073 [CBX3] => Cxcl8/125611315 [IL8]
  the complex of Atg16l1 + Atg5 + Atg12/107135893 [ATG12]/107143343 [ATG12] -> Map1lc3a group (Map1lc3a, Map1lc3c, Map1lc3b, 107151330 [MAP1LC])
  Myd88 -> Tbk1 (indirect effect)
  Rraga group (Rraga, Rragb, Rragc, Rragd) -> Mtor/Rptor/Akt1s1
  1-Phosphatidyl-1D-myo-inositol 3-phosphate --- Wipi2/Wipi1
  Wipi2/Wipi1 --- Tecpr1
  Tecpr1 --- Atg5
  Map1lc3a group --- Sqstm1; Calcoco2/107155378 [CALCOCO2]
  Calcoco2/107155378 [CALCOCO2] --- Uba52 group (Uba52, Rps27a, 107142203 [RP-S27Ae], 107143733 [RP-S27Ae]); Septin2 group (Septin2, Septin12, Septin3, Septin9, Septin8, Septin6, Septin11, Septin7)
  Sqstm1 --- Uba52 group; Septin2 group
  Atg16l1 is linked to Map1lc3a group (relation type not given)
  Fnbp1/Fnbp1l -| Sqstm1; Calcoco2/107155378 [CALCOCO2] (indirect effect)
  Naip -> Nlrc4
  Nlrc4 -> the complex of Pycard + Casp1
  Glmn -| Nlrp3; Nlrc4
  Nlrp3 -> the complex of Pycard + Casp1
  Casp1 -> Il1b; Il18

Genes:
  Hk3 (107144712): hexokinase-3 [K00844; EC 2.7.1.1]
  Hk2 (107154239): hexokinase-2 isoform X1 [K00844; EC 2.7.1.1]
  Hk1 (107154825): hexokinase-1 isoform X1 [K00844; EC 2.7.1.1]
  Hkdc1 (107154826): hexokinase HKDC1 [K00844; EC 2.7.1.1]
  Pik3c3 (107139532): LOW QUALITY PROTEIN: phosphatidylinositol 3-kinase catalytic subunit type 3 [K00914; EC 2.7.1.137]
  Pik3cb (107143149): phosphatidylinositol 4,5-bisphosphate 3-kinase catalytic subunit beta isoform isoform X1 [K00922; EC 2.7.1.153]
  Pik3ca (107149519): phosphatidylinositol 4,5-bisphosphate 3-kinase catalytic subunit alpha isoform [K00922; EC 2.7.1.153]
  Pik3cd (107155522): phosphatidylinositol 4,5-bisphosphate 3-kinase catalytic subunit delta isoform isoform X1 [K00922; EC 2.7.1.153]
  Plcg1 (107138082): 1-phosphatidylinositol 4,5-bisphosphate phosphodiesterase gamma-1 [K01116; EC 3.1.4.11]
  Capn1 (107136010): calpain-1 catalytic subunit isoform X1 [K01367; EC 3.4.22.52]
  Casp1 (107145897): caspase-1 isoform X3 [K01370; EC 3.4.22.36]
  Bax (107151268): apoptosis regulator BAX isoform X1 [K02159]
  Bcl2 (107139463): apoptosis regulator Bcl-2 isoform X1 [K02161]
  Nfkb1 (107141352): nuclear factor NF-kappa-B p105 subunit isoform X1 [K02580]
  Nfkbib (107151479): NF-kappa-B inhibitor beta [K02581]
  Pik3r1 (107139438): phosphatidylinositol 3-kinase regulatory subunit alpha isoform X2 [K02649]
  Pik3r3 (107141811): phosphatidylinositol 3-kinase regulatory subunit gamma [K02649]
  Pik3r2 (107145061): phosphatidylinositol 3-kinase regulatory subunit beta [K02649]
  Ripk1 (107149201): receptor-interacting serine/threonine-protein kinase 1 isoform X1 [K02861; EC 2.7.11.1]
  Uba52 (107145357): ubiquitin-60S ribosomal protein L40 isoform X1 [K02927]
  Rps27a (107137278): ubiquitin-40S ribosomal protein S27a [K02977]
  107142203: ubiquitin-small subunit ribosomal protein S27Ae [K02977]
  107143733: ubiquitin-small subunit ribosomal protein S27Ae [K02977]
  Gsk3b (107136282): glycogen synthase kinase-3 beta isoform X1 [K03083; EC 2.7.11.26]
  107138192: S-phase kinase-associated protein 1-like isoform X2 [K03094]
  Skp1 (107148129): S-phase kinase-associated protein 1 isoform X2 [K03094]
  Tnf (107143715): tumor necrosis factor [K03156]
  Tnfrsf1a (107154973): tumor necrosis factor receptor superfamily member 1A [K03158]
  Tradd (107151005): tumor necrosis factor receptor type 1-associated DEATH domain protein [K03171]
  Traf2 (107159171): TNF receptor-associated factor 2 isoform X2 [K03173; EC 2.3.2.27]
  Traf6 (107135761): TNF receptor-associated factor 6 [K03175; EC 2.3.2.27]
  Cul1 (107148972): cullin-1 [K03347]
  Fbxw11 (107148033): F-box and WD-40 domain protein 1/11 [K03362]
  Btrc (107149817): F-box and WD-40 domain protein 1/11 [K03362]
  Capn2 (107140516): calpain-2 catalytic subunit [K03853; EC 3.4.22.53]
  Rbx1 (107155854): E3 ubiquitin-protein ligase RBX1 isoform X1 [K03868; EC 2.3.2.32]
  Cast (107140678): calpastatin [K04281]
  Egfr (107146095): epidermal growth factor receptor isoform X1 [K04361; EC 2.7.10.1]
  Mapk3 (107146562): mitogen-activated protein kinase 3 [K04371; EC 2.7.11.24]
  Mapk1 (107154676): mitogen-activated protein kinase 1 [K04371; EC 2.7.11.24]
  Il1r1 (107158523): interleukin 1 receptor type I [K04386]
  Cd14 (107141725): monocyte differentiation antigen CD14 [K04391]
  Rac1 (107155970): ras-related C3 botulinum toxin substrate 1 isoform X2 [K04392]
  Cdc42 (107142153): cell division control protein 42 homolog isoform X2 [K04393]
  107145708: caspase-1-like [K04394; EC 3.4.22.57, 3.4.22.64]
  107145896: caspase-13-like [K04394; EC 3.4.22.57, 3.4.22.64]
  Tab1 (107155868): TGF-beta-activated kinase 1 and MAP3K7-binding protein 1 isoform X1 [K04403]
  Tab2 (107156048): TGF-beta-activated kinase 1 and MAP3K7-binding protein 2 isoform X1 [K04404]
  Map3k7 (107153854): mitogen-activated protein kinase kinase kinase 7 isoform X1 [K04427; EC 2.7.11.25]
  Crkl (107154688): crk-like protein isoform X1 [K04438]
  Crk (107155214): adapter molecule crk isoform X1 [K04438]
  107144171: LOW QUALITY PROTEIN: mitogen-activated protein kinase 8-like [K04440; EC 2.7.11.24]
  Mapk8 (107153372): mitogen-activated protein kinase 8 isoform X1 [K04440; EC 2.7.11.24]
  Mapk10 (107153644): mitogen-activated protein kinase 10 isoform X1 [K04440; EC 2.7.11.24]
  Mapk9 (107159793): mitogen-activated protein kinase 9 isoform X1 [K04440; EC 2.7.11.24]
  107134469: mitogen-activated protein kinase 12 isoform X1 [K04441; EC 2.7.11.24]
  107134485: mitogen-activated protein kinase 11 [K04441; EC 2.7.11.24]
  Mapk14 (107143838): mitogen-activated protein kinase 14 isoform X1 [K04441; EC 2.7.11.24]
  Mapk13 (107143841): mitogen-activated protein kinase 13 isoform X3 [K04441; EC 2.7.11.24]
  107160230: mitogen-activated protein kinase 12-like isoform X1 [K04441; EC 2.7.11.24]
  Rps6ka5 (107149869): ribosomal protein S6 kinase alpha-5 isoform X1 [K04445; EC 2.7.11.1]
  Jun (107141712): transcription factor Jun [K04448]
  Tp53 (107158007): cellular tumor antigen p53 [K04451]
  Akt3 (107140468): RAC-gamma serine/threonine-protein kinase isoform X2 [K04456; EC 2.7.11.1]
  Akt1 (107151082): RAC-alpha serine/threonine-protein kinase isoform X1 [K04456; EC 2.7.11.1]
  Akt2 (107151462): RAC-beta serine/threonine-protein kinase isoform X1 [K04456; EC 2.7.11.1]
  Chuk (107149793): inhibitor of nuclear factor kappa-B kinase subunit alpha isoform X1 [K04467; EC 2.7.11.10]
  107142324: transforming protein RhoA-like [K04513]
  Rhoa (107143485): transforming protein RhoA [K04513]
  107153326: transforming protein RhoA-like [K04513]
  Rock1 (107139600): rho-associated protein kinase 1 isoform X1 [K04514; EC 2.7.11.39]
  Il1b (107154164): interleukin-1 beta [K04519]
  Bcl2l1 (107139077): bcl-2-like protein 1 isoform X1 [K04570]
  107142240: LOW QUALITY PROTEIN: bcl-2-like protein 1 [K04570]
  107143681: bcl-2-like protein 1 [K04570]
  107153030: bcl-2-like protein 1 [K04570]
  Rps6kb1 (107150382): ribosomal protein S6 kinase beta-1 isoform X1 [K04688; EC 2.7.11.1]
  Rps6kb2 (107157003): ribosomal protein S6 kinase beta-2 isoform X1 [K04688; EC 2.7.11.1]
  Atm (107145701): serine-protein kinase ATM [K04728; EC 2.7.11.1]
  Myd88 (107145496): myeloid differentiation primary response protein MyD88 [K04729]
  Nfkbia (107143750): NF-kappa-B inhibitor alpha [K04734]
  Rela (107156942): transcription factor p65 [K04735]
  Itpr1 (107150041): inositol 1,4,5-trisphosphate receptor type 1 isoform X11 [K04958]
  Itpr2 (107152732): inositol 1,4,5-trisphosphate receptor type 2 isoform X2 [K04959]
  Itpr3 (107143606): inositol 1,4,5-trisphosphate receptor type 3 isoform X1 [K04960]
  Tbk1 (107140093): serine/threonine-protein kinase TBK1 [K05410; EC 2.7.11.10]
  Irf3 (107151239): interferon regulatory factor 3 isoform X1 [K05411]
  107156465: interferon beta-like [K05415]
  Ifnb1 (107156489): interferon beta [K05415]
  Csf2 (107148177): granulocyte-macrophage colony-stimulating factor [K05427]
  Il18 (107145853): interleukin 18 [K05482]
  107135766: actin beta/gamma 1 [K05692]
  107149958: actin beta/gamma 1 [K05692]
  Actb (107155983): actin, cytoplasmic 1 [K05692]
  Actg1 (107157705): actin, cytoplasmic 2 [K05692]
  107158205: actin beta/gamma 1 [K05692]
  Actn1 (107146396): alpha-actinin-1 isoform X2 [K05699]
  Actn4 (107151490): alpha-actinin-4 isoform X3 [K05699]
  Vcl (107158154): vinculin [K05700]
  Itgb1 (107140415): integrin beta-1 isoform X2 [K05719]
  Ptk2 (107142960): focal adhesion kinase 1 isoform X22 [K05725; EC 2.7.10.2]
  Bcar1 (107150899): breast cancer anti-estrogen resistance 1 [K05726]
  Diaph1 (107142107): diaphanous 1 [K05740]
  Wasf2 (107142070): WAS protein family, member 2 [K05748]
  107136065: WAS protein family, member 1 [K05753]
  Wasf1 (107154480): WAS protein family, member 1 [K05753]
  107134690: actin-related protein 2\/3 complex subunit 5 [K05754]
  Arpc5l (107152096): actin-related protein 2/3 complex subunit 5-like protein [K05754]
  Arpc4 (107150064): actin-related protein 2/3 complex subunit 4 [K05755]
  107147571: actin-related protein 2\/3 complex subunit 3 [K05756]
  Arpc3 (107156428): actin-related protein 2/3 complex subunit 3 [K05756]
  Arpc1b (107155948): actin-related protein 2/3 complex subunit 1B [K05757]
  Arpc1a (107155949): actin-related protein 2/3 complex subunit 1A [K05757]
  107159013: LOW QUALITY PROTEIN: actin-related protein 2\/3 complex subunit 1A-like [K05757]
  Arpc2 (107138688): actin-related protein 2/3 complex subunit 2 [K05758]
  Pfn2 (107143271): profilin-2 [K05759]
  Pfn3 (107144724): profilin-3 [K05759]
  107155637: profilin-2-like [K05759]
  Pfn1 (107159320): profilin-1 [K05759]
  Pxn (107158669): paxillin [K05760]
  Plcd4 (107138699): 1-phosphatidylinositol 4,5-bisphosphate phosphodiesterase delta-4 isoform X1 [K05857; EC 3.1.4.11]
  Plcd1 (107145501): 1-phosphatidylinositol 4,5-bisphosphate phosphodiesterase delta-1 isoform X1 [K05857; EC 3.1.4.11]
  Plcd3 (107150677): 1-phosphatidylinositol 4,5-bisphosphate phosphodiesterase delta-3 isoform X1 [K05857; EC 3.1.4.11]
  Plcb3 (107135966): 1-phosphatidylinositol 4,5-bisphosphate phosphodiesterase beta-3 isoform X1 [K05858; EC 3.1.4.11]
  Plcb2 (107138232): 1-phosphatidylinositol 4,5-bisphosphate phosphodiesterase beta-2 isoform X1 [K05858; EC 3.1.4.11]
  Plcb1 (107145453): 1-phosphatidylinositol 4,5-bisphosphate phosphodiesterase beta-1 [K05858; EC 3.1.4.11]
  107145524: 1-phosphatidylinositol 4,5-bisphosphate phosphodiesterase beta-4 isoform X3 [K05858; EC 3.1.4.11]
  Plcg2 (107150868): 1-phosphatidylinositol 4,5-bisphosphate phosphodiesterase gamma-2 isoform X2 [K05859; EC 3.1.4.11]
  Plce1 (107154413): 1-phosphatidylinositol 4,5-bisphosphate phosphodiesterase epsilon-1 isoform X1 [K05860; EC 3.1.4.11]
  Plcz1 (107152761): 1-phosphatidylinositol 4,5-bisphosphate phosphodiesterase zeta-1 [K05861; EC 3.1.4.11]
  107146908: LOW QUALITY PROTEIN: voltage-dependent anion-selective channel protein 1-like [K05862]
  Vdac1 (107148006): voltage-dependent anion-selective channel protein 1 [K05862]
  Ppid (107141293): peptidyl-prolyl cis-trans isomerase D [K05864; EC 5.2.1.8]
  107154087: peptidyl-prolyl cis-trans isomerase D [K05864; EC 5.2.1.8]
  Prkcd (107149626): protein kinase C delta type isoform X4 [K06068; EC 2.7.11.13]
  Hcls1 (107143255): hematopoietic lineage cell-specific protein isoform X1 [K06106]
  Cttn (107157046): src substrate cortactin [K06106]
  Cd44 (107135754): CD44 antigen [K06256]
  Tln2 (107138050): talin [K06271]
  Tln1 (107147806): talin [K06271]
  Ilk (107135604): integrin-linked protein kinase isoform X1 [K06272; EC 2.7.11.1]
  Itga5 (107148757): integrin alpha 5 [K06484]
  Mdm2 (107139728): E3 ubiquitin-protein ligase Mdm2 [K06643; EC 2.3.2.27]
  107153032: E3 ubiquitin-protein ligase Mdm2-like [K06643; EC 2.3.2.27]
  107158442: LOW QUALITY PROTEIN: E3 ubiquitin-protein ligase Mdm2-like [K06643; EC 2.3.2.27]
  107136667: ubiquitin-conjugating enzyme E2 D4-like [K06689; EC 2.3.2.23]
  Ube2d3 (107141354): ubiquitin-conjugating enzyme E2 D3 isoform X2 [K06689; EC 2.3.2.23]
  Ube2d2 (107141594): ubiquitin-conjugating enzyme E2 D2 [K06689; EC 2.3.2.23]
  Ube2d4 (107146209): ubiquitin-conjugating enzyme E2 D4 isoform X1 [K06689; EC 2.3.2.23]
  107152502: ubiquitin-conjugating enzyme E2 D2-like [K06689; EC 2.3.2.23]
  Ube2d1 (107158201): ubiquitin-conjugating enzyme E2 D1 [K06689; EC 2.3.2.23]
  107136379: forkhead box protein O1 [K07201]
  Foxo1 (107140789): forkhead box protein O1 [K07201]
  Mtor (107155502): serine/threonine-protein kinase mTOR [K07203; EC 2.7.11.1]
  Rptor (107157711): regulatory-associated protein of mTOR isoform X1 [K07204]
  Ikbkb (107159633): inhibitor of nuclear factor kappa-B kinase subunit beta isoform X1 [K07209; EC 2.7.11.10]
  Ikbkg (107160284): NF-kappa-B essential modulator isoform X3 [K07210]
  Bcl10 (107158278): B-cell lymphoma/leukemia 10 [K07368]
  Malt1 (107139306): mucosa-associated lymphoid tissue lymphoma translocation protein 1 isoform X1 [K07369; EC 3.4.22.-]
  107151874: ADP-ribosylation factor 1-like [K07937]
  Arf1 (107153237): ADP-ribosylation factor 1 [K07937]
  107160531: ADP-ribosylation factor 2 isoform X1 [K07937]
  107160661: ADP-ribosylation factor 1-like [K07937]
  Arf6 (107146763): ADP-ribosylation factor 6 [K07941]
  Pik3r4 (107143405): phosphoinositide 3-kinase regulatory subunit 4 isoform X2 [K08333; EC 2.7.11.1]
  Becn2 (107140265): beclin-2 [K08334]
  Becn1 (107150548): beclin-1 isoform X1 [K08334]
  107135893: ubiquitin-like protein ATG12 [K08336]
  107143343: ubiquitin-like protein ATG12 [K08336]
  Atg12 (107144646): ubiquitin-like protein ATG12 isoform X1 [K08336]
  Atg5 (107154146): autophagy protein 5 isoform X1 [K08339]
  Capns1 (107151809): calpain, small subunit 1 [K08583]
  Nod1 (107146143): nucleotide-binding oligomerization domain-containing protein 1 [K08727]
  107135575: cytochrome c [K08738]
  107136200: cytochrome c [K08738]
  107146118: cytochrome c [K08738]
  107149067: cytochrome c [K08738]
  107151095: cytochrome c [K08738]
  107161017: cytochrome c [K08738]
  125618140: cytochrome c [K08738]
  Gsk3a (107151624): glycogen synthase kinase-3 alpha isoform X1 [K08822; EC 2.7.11.26]
  Ripk2 (107142305): receptor-interacting serine/threonine-protein kinase 2 [K08846; EC 2.7.11.1]
  Foxo3 (107154329): forkhead box protein O3 [K09408]
  Traf5 (107140575): TNF receptor-associated factor 5 isoform X2 [K09849]
  Cxcl8 (107158812): interleukin-8 [K10030]
  125611315: C-X-C motif chemokine 15-like [K10030]
  Tlr4 (107152144): toll-like receptor 4 isoform X1 [K10160]
  Tlr5 (107140519): toll-like receptor 5 [K10168]
  Myl2 (107156437): myosin regulatory light chain 2, ventricular/cardiac muscle isoform isoform X1 [K10351]
  Map1lc3a (107134511): microtubule-associated proteins 1A/1B light chain 3A [K10435]
  Map1lc3c (107140355): microtubule-associated proteins 1A/1B light chain 3C [K10435]
  Map1lc3b (107151029): microtubule-associated proteins 1A/1B light chain 3B [K10435]
  107151330: LOW QUALITY PROTEIN: microtubule-associated proteins 1A\/1B light chain 3B-like [K10435]
  Ube2n (107139693): ubiquitin-conjugating enzyme E2 N [K10580; EC 2.3.2.23]
  107142337: ranBP-type and C3HC4-type zinc finger-containing protein 1 [K10630; EC 2.3.2.31]
  107149347: histone H3 [K11253]
  107157771: histone H3.3A [K11253]
  125620284: histone H3 [K11253]
  107140073: chromobox protein 3 [K11586]
  Cbx3 (107146120): chromobox protein 3 [K11586]
  Rnf31 (107147714): E3 ubiquitin-protein ligase RNF31 isoform X1 [K11974; EC 2.3.2.31]
  Foxo4 (107155681): forkhead box protein O4 [K12358]
  Ccl5 (107150338): C-C motif chemokine 5 [K12499]
  Sting1 (107141583): stimulator of interferon genes protein [K12654]
  Myl5 (107139061): myosin regulatory light chain 5 [K12753]
  Myl7 (107146067): myosin regulatory light chain 7 [K12754]
  Myl9 (107138444): myosin regulatory light polypeptide 9 [K12755]
  Myl10 (107147178): myosin regulatory light chain 10 [K12756]
  107139615: myosin regulatory light chain 12 [K12757]
  107139616: myosin regulatory light chain 12 [K12757]
  Myl11 (107146945): fast skeletal myosin light chain 2 [K12758]
  Arhgef2 (107156703): rho guanine nucleotide exchange factor 2 isoform X1 [K12791]
  Tab3 (107144286): TGF-beta-activated kinase 1 and MAP3K7-binding protein 3 isoform X1 [K12793]
  Pycard (107147167): apoptosis-associated speck-like protein containing a CARD [K12799]
  Nlrp3 (107153226): NACHT, LRR and PYD domains-containing protein 3 isoform X1 [K12800]
  Nlrc4 (107137024): NLR family CARD domain-containing protein 4 [K12805]
  Naip (107152298): baculoviral IAP repeat-containing protein 1 [K12807]
  U2af1 (107136516): splicing factor U2AF 35 kDa subunit [K12836]
  U2af1l4 (107151842): splicing factor U2AF 35 kDa subunit [K12836]
  Dock1 (107152920): dedicator of cytokinesis protein 1 [K13708]
  Sqstm1 (107159781): sequestosome-1 isoform X1 [K14381]
  Bnip3 (125612741): BCL2\/adenovirus E1B 19 kDa protein-interacting protein 3 isoform X1 [K15464]
  Akt1s1 (107151227): proline-rich AKT1 substrate 1 isoform X1 [K16184]
  Rraga (107156502): Ras-related GTP-binding protein A/B [K16185]
  Rragb (107159983): Ras-related GTP-binding protein A/B [K16185]
  Rragc (107141928): Ras-related GTP-binding protein C/D [K16186]
  Rragd (107153786): Ras-related GTP-binding protein C/D [K16186]
  Septin12 (107146648): septin-12 [K16938]
  Septin3 (107155834): neuronal-specific septin-3 isoform X1 [K16938]
  Septin9 (107157740): septin-9 isoform X3 [K16938]
  Septin8 (107148119): septin-8 isoform X8 [K16939]
  Septin6 (107152999): septin-6 isoform X5 [K16939]
  Septin11 (107153702): septin-11 isoform X11 [K16939]
  Septin2 (107138873): septin-2 [K16942]
  Septin7 (107146046): septin-7 [K16944]
  Actr2 (107137232): actin-related protein 2 isoform X2 [K17260]
  Rock2 (107137496): rho-associated protein kinase 2 isoform X6 [K17388; EC 2.7.11.39]
  Cgas (107144037): cyclic GMP-AMP synthase isoform X1 [K17834; EC 2.7.7.86]
  Atg14 (107138297): beclin 1-associated autophagy-related key regulator [K17889]
  Atg16l1 (107138808): autophagy-related protein 16-1 isoform X1 [K17890]
  Wipi2 (107155980): WD repeat domain phosphoinositide-interacting protein 2 isoform X3 [K17908]
  Wipi1 (107158368): WD repeat domain phosphoinositide-interacting protein 1 [K17908]
  Tecpr1 (107155956): tectonin beta-propeller repeat-containing protein 1 isoform X1 [K17988]
  Prkce (107137311): protein kinase C epsilon type isoform X1 [K18050; EC 2.7.11.13]
  Prkcq (107150218): protein kinase C theta type isoform X1 [K18052; EC 2.7.11.13]
  Cyth4 (107139662): cytohesin-4 [K18441]
  Cyth2 (107151289): cytohesin-2 isoform X1 [K18441]
  Cyth3 (107155967): cytohesin-3 isoform X1 [K18441]
  Cyth1 (107157732): cytohesin-1 isoform X1 [K18441]
  Actr3b (107148916): actin-related protein 3B [K18584]
  Actr3 (107155734): actin-related protein 3 [K18584]
  Elmo2 (107136804): engulfment and cell motility protein 2 [K18985]
  Fnbp1 (107152003): formin-binding protein 1 isoform X8 [K20121]
  Fnbp1l (107155093): formin-binding protein 1-like isoform X4 [K20121]
  Sharpin (107142814): shank-associated RH domain-interacting protein [K20894]
  Calcoco2 (107150480): calcium-binding and coiled-coil domain-containing protein 2 isoform X1 [K21348]
  107155378: calcium-binding and coiled-coil domain-containing protein 2-like [K21348]
  Glmn (107155105): glomulin [K23345]
  Wasl (107144508): neural Wiskott-Aldrich syndrome protein isoform X2 [K23612]
  Tifa (107141399): TRAF-interacting protein with FHA domain-containing protein A [K23826]
  Tnip1 (107148104): TNFAIP3-interacting protein 1 [K23829]

Name of this pathway: Shigellosis - Marmota marmota marmota (Alpine marmot)
KEGG pathway mmma05131
Class: Human Diseases > Infectious disease: bacterial
